1-deoxy-D-xylulose 5-phosphate biosynthesis in Pedobacter terrae

Class: Metabolic intermediate biosynthesis. Proteins placed by automatic annotation (unreviewed entries).

Sub-pathway: 1-deoxy-D-xylulose 5-phosphate from D-glyceraldehyde 3-phosphate and pyruvate
Step 1 of 1: 1-deoxy-D-xylulose-5-phosphate synthase (EC 2.2.1.7). Genes: dxs (SAMN05421827_103323, A0A1G7RRZ7)
  D-glyceraldehyde 3-phosphate + pyruvate + H(+) = 1-deoxy-D-xylulose 5-phosphate + CO2 [RHEA:12605]
